Oxalate degradation in Mycobacterium stomatepiae

Class: Metabolic intermediate degradation. Proteins placed by automatic annotation (unreviewed entries).

Sub-pathway: CO(2) and formate from oxalate
Step 1 of 2: formyl-CoA transferase (EC 2.8.3.16). Genes: frc (MSTO_16930, A0A7I7Q5C3)
  formyl-CoA + oxalate = oxalyl-CoA + formate [RHEA:16545]
